# Pantothenate and CoA biosynthesis - Vagococcus fluvialis
KEGG pathway vfv00770
Organism: Vagococcus fluvialis (Prokaryotes > Bacteria > Bacilli > Vagococcus)
Projected from a reference pathway through KEGG orthologs, so not all of it need apply to this organism.
Class: Metabolism > Metabolism of cofactors and vitamins

## Coenzyme A biosynthesis, pantothenate => CoA (module M00120, complete in this genome)
1) Pantothenate => D-4'-Phosphopantothenate. ATP + Pantothenate <=> ADP + D-4'-Phosphopantothenate (R03018, EC 2.7.1.33). Catalysed by type I pantothenate kinase: coaA (K5K99_04420).
2) D-4'-Phosphopantothenate => (R)-4'-Phosphopantothenoyl-L-cysteine. CTP + D-4'-Phosphopantothenate + L-Cysteine <=> CMP + Diphosphate + (R)-4'-Phosphopantothenoyl-L-cysteine (R04231, EC 6.3.2.5). Catalysed by phosphopantothenate---cysteine ligase (CTP): K5K99_00760.
3) (R)-4'-Phosphopantothenoyl-L-cysteine => Pantetheine 4'-phosphate. (R)-4'-Phosphopantothenoyl-L-cysteine <=> Pantetheine 4'-phosphate + CO2 (R03269, EC 4.1.1.36). Catalysed by phosphopantothenoylcysteine decarboxylase: K5K99_00765.
4) Pantetheine 4'-phosphate <=> Dephospho-CoA. ATP + Pantetheine 4'-phosphate <=> Diphosphate + Dephospho-CoA (R03035, EC 2.7.7.3). Catalysed by pantetheine-phosphate adenylyltransferase: coaD (K5K99_10895).
5) Dephospho-CoA => CoA. ATP + Dephospho-CoA <=> ADP + CoA (R00130, EC 2.7.1.24). Catalysed by dephospho-CoA kinase: coaE (K5K99_09085).

## Further reactions
- 2-Dehydropantoate <=> (R)-Pantoate. (R)-Pantoate + NADP+ <=> 2-Dehydropantoate + NADPH + H+ (R02472, EC 1.1.1.169). Catalysed by 2-dehydropantoate 2-reductase: K5K99_11255, K5K99_11265.
- L-Valine <=> 3-Methyl-2-oxobutanoic acid. L-Valine + 2-Oxoglutarate <=> 3-Methyl-2-oxobutanoic acid + L-Glutamate (R01214, EC 2.6.1.42). Catalysed by branched-chain amino acid aminotransferase: K5K99_07150.
- 3-Aminopropanal => beta-Alanine. 3-Aminopropanal + NAD+ + H2O <=> beta-Alanine + NADH + H+ (R00904, EC 1.2.1.3). Catalysed by aldehyde dehydrogenase (NAD+): K5K99_11060, K5K99_11835.
- CoA + Apo-[acyl-carrier protein] => Acyl-carrier protein + Adenosine 3',5'-bisphosphate. CoA + Apo-[acyl-carrier protein] <=> Adenosine 3',5'-bisphosphate + Acyl-carrier protein (R01625, EC 2.7.8.7). Catalysed by holo-[acyl-carrier protein] synthase: acpS (K5K99_01245).
- Pantetheine => Pantetheine 4'-phosphate. ATP + Pantetheine <=> ADP + Pantetheine 4'-phosphate (R02971, EC 2.7.1.33). Catalysed by type I pantothenate kinase: coaA.
- N-((R)-Pantothenoyl)-L-cysteine => (R)-4'-Phosphopantothenoyl-L-cysteine. ATP + N-((R)-Pantothenoyl)-L-cysteine <=> ADP + (R)-4'-Phosphopantothenoyl-L-cysteine (R04391, EC 2.7.1.33). Catalysed by type I pantothenate kinase: coaA.

## Modules complete in this genome
- Coenzyme A biosynthesis, pantothenate => CoA (M00120)
